Lipopolysaccharide biosynthesis - Burkholderia cepacia DDS 7H-2
KEGG pathway bced00540
Organism: Burkholderia cepacia DDS 7H-2 (Prokaryotes > Bacteria > Betaproteobacteria > Burkholderia)
Genes are placed on KEGG's reference pathway by orthology. The organism may not use every step.
Class: Metabolism > Glycan biosynthesis and metabolism

[KDO2-lipid A biosynthesis, Raetz pathway, LpxL-LpxM type (module M00060, partly present)]
Step 1: UDP-N-acetyl-alpha-D-glucosamine => UDP-3-O-(3-hydroxytetradecanoyl)-N-acetylglucosamine. (3R)-3-Hydroxytetradecanoyl-[acyl-carrier protein] + UDP-N-acetyl-alpha-D-glucosamine <=> Acyl-carrier protein + UDP-3-O-(3-hydroxytetradecanoyl)-N-acetylglucosamine (R04567, EC 2.3.1.129). Catalysed by UDP-N-acetylglucosamine acyltransferase: lpxA (DM42_3091).
Step 2: UDP-3-O-(3-hydroxytetradecanoyl)-N-acetylglucosamine => UDP-3-O-(3-hydroxytetradecanoyl)-D-glucosamine. UDP-3-O-(3-hydroxytetradecanoyl)-N-acetylglucosamine + H2O <=> UDP-3-O-(3-hydroxytetradecanoyl)-D-glucosamine + Acetate (R04587, EC 3.5.1.108). Catalysed by UDP-3-O-[3-hydroxymyristoyl] N-acetylglucosamine deacetylase: DM42_1046, lpxC (DM42_1273).
Step 3: UDP-3-O-(3-hydroxytetradecanoyl)-D-glucosamine => UDP-2,3-bis(3-hydroxytetradecanoyl)glucosamine. UDP-3-O-(3-hydroxytetradecanoyl)-D-glucosamine + (3R)-3-Hydroxytetradecanoyl-[acyl-carrier protein] <=> UDP-2,3-bis(3-hydroxytetradecanoyl)glucosamine + Acyl-carrier protein (R04550, EC 2.3.1.191). Catalysed by UDP-3-O-[3-hydroxymyristoyl] glucosamine N-acyltransferase: lpxD (DM42_3089).
Step 4: UDP-2,3-bis(3-hydroxytetradecanoyl)glucosamine => Lipid X. UDP-2,3-bis(3-hydroxytetradecanoyl)glucosamine + H2O <=> UMP + Lipid X (R04549, EC 3.6.1.54). Catalysed by UDP-2,3-diacylglucosamine hydrolase: lpxH (DM42_3005).
Step 5: UDP-2,3-bis(3-hydroxytetradecanoyl)glucosamine + Lipid X => Lipid A disaccharide. UDP-2,3-bis(3-hydroxytetradecanoyl)glucosamine + Lipid X <=> UDP + Lipid A disaccharide (R04606, EC 2.4.1.182). Catalysed by lipid-A-disaccharide synthase: lpxB (DM42_3092).
Step 6: Lipid A disaccharide => 2,3,2'3'-Tetrakis(3-hydroxytetradecanoyl)-D-glucosaminyl-1,6-beta-D-glucosamine 1,4'-bisphosphate. ATP + Lipid A disaccharide <=> ADP + 2,3,2'3'-Tetrakis(3-hydroxytetradecanoyl)-D-glucosaminyl-1,6-beta-D-glucosamine 1,4'-bisphosphate (R04657, EC 2.7.1.130). Catalysed by tetraacyldisaccharide 4'-kinase: lpxK (DM42_2523).
Step 7: 2,3,2'3'-Tetrakis(3-hydroxytetradecanoyl)-D-glucosaminyl-1,6-beta-D-glucosamine 1,4'-bisphosphate => 3-Deoxy-D-manno-octulosonyl-lipid IV(A). 2,3,2'3'-Tetrakis(3-hydroxytetradecanoyl)-D-glucosaminyl-1,6-beta-D-glucosamine 1,4'-bisphosphate + CMP-3-deoxy-D-manno-octulosonate <=> 3-Deoxy-D-manno-octulosonyl-lipid IV(A) + CMP (R04658, EC 2.4.99.12). Catalysed by 3-deoxy-D-manno-octulosonic-acid transferase: DM42_932.
Step 8: 3-Deoxy-D-manno-octulosonyl-lipid IV(A) => KDO2-lipid IVA. 3-Deoxy-D-manno-octulosonyl-lipid IV(A) + CMP-3-deoxy-D-manno-octulosonate <=> KDO2-lipid IVA + CMP (R05074, EC 2.4.99.13). Catalysed by 3-deoxy-D-manno-octulosonic-acid transferase: DM42_932.
Step 9: KDO2-lipid IVA => Lauroyl-KDO2-lipid IV(A). Dodecanoyl-[acyl-carrier protein] + KDO2-lipid IVA <=> Lauroyl-KDO2-lipid IV(A) + Acyl-carrier protein (R05146, EC 2.3.1.241). Catalysed by Kdo2-lipid IVA lauroyltransferase/acyltransferase: DM42_1928.
Step 10: Lauroyl-KDO2-lipid IV(A) => KDO2-lipid A. Reaction R05075. No gene is listed for this step.

[Further reactions]
Lipid IVB => Deacyl-lipid IVB. Lipid IVB + H2O <=> Deacyl-lipid IVB + (R)-3-Hydroxymyristic acid (R12198, EC 3.1.1.-). Catalysed by lipid A 3-O-deacylase: DM42_2255.
2,3,2'3'-Tetrakis(3-hydroxytetradecanoyl)-D-glucosaminyl-1,6-beta-D-glucosamine 1,4'-bisphosphate => Deacyl-lipid IVA. 2,3,2'3'-Tetrakis(3-hydroxytetradecanoyl)-D-glucosaminyl-1,6-beta-D-glucosamine 1,4'-bisphosphate + H2O <=> Deacyl-lipid IVA + (R)-3-Hydroxymyristic acid (R12199, EC 3.1.1.-). Catalysed by lipid A 3-O-deacylase: DM42_2255.
KDO2-lipid A => (S)-2-Hydroxymyristate-modified lipid A. KDO2-lipid A + 2-Oxoglutarate + Oxygen <=> (S)-2-Hydroxymyristate-modified lipid A + Succinate + CO2 (R12210, EC 1.14.11.-). Catalysed by beta-hydroxylase: DM42_3877.
Octadecanoyl-[acyl-carrier protein] + H. pylori KDO2-lipid IVA <=> Stearoyl-KDO2-lipid IVA + Acyl-carrier protein (R12193, EC 2.3.1.-). Catalysed by Kdo2-lipid IVA lauroyltransferase/acyltransferase: DM42_1928.
3-Deoxy-D-manno-octulosonyl-lipid IV(A) + CMP-3-deoxy-D-manno-octulosonate <=> Di[3-deoxy-D-manno-octulosonyl]-lipid IV(A) + CMP (R06285, EC 2.4.99.13). Catalysed by 3-deoxy-D-manno-octulosonic-acid transferase: DM42_932.

[Other genes on the map]
rfaC (DM42_851): lipopolysaccharide heptosyltransferase I [K02841; EC 2.4.99.23]
rfaC (DM42_934): lipopolysaccharide heptosyltransferase I [K02841; EC 2.4.99.23]
rfaF (DM42_2436): lipopolysaccharide heptosyltransferase II [K02843; EC 2.4.99.24]
DM42_2752: glycosyltransferase 9 family protein [K02849; EC 2.4.99.25]
